Lipopolysaccharide biosynthesis in Aliigemmobacter aestuarii

Class: Bacterial outer membrane biogenesis. Proteins placed by automatic annotation (unreviewed entries).

Member: 3-deoxy-8-phosphooctulonate synthase (EC 2.5.1.55). Genes: kdsA (E7811_12900, A0A4S3MMJ0)
  D-arabinose 5-phosphate + phosphoenolpyruvate + H2O = 3-deoxy-alpha-D-manno-2-octulosonate-8-phosphate + phosphate [RHEA:14053]
